L-phenylalanine biosynthesis in Actinosynnema pretiosum

Class: Amino-acid biosynthesis. Proteins placed by automatic annotation (unreviewed entries).

Sub-pathway: phenylpyruvate from prephenate
Step 1 of 1: prephenate dehydratase (EC 4.2.1.51). Genes: pheA (CNX65_00505, A0A290YYX4)
  prephenate + H(+) = 3-phenylpyruvate + CO2 + H2O [RHEA:21648]
